Organism: Sulfurimicrobium lacus. Proteins placed by automatic annotation (unreviewed entries).

Sub-pathway: heme O from protoheme
Step 1 of 1: heme o synthase (EC 2.5.1.141). Genes: ctaB (SKTS_23750, A0A6F8VFJ0)
  heme b + (2E,6E)-farnesyl diphosphate + H2O = Fe(II)-heme o + diphosphate [RHEA:28070]

Pathway: heme O biosynthesis (porphyrin-containing compound metabolism) in Sulfurimicrobium lacus.
